Lysine degradation - Moritella yayanosii
KEGG pathway mya00310
Organism: Moritella yayanosii (Prokaryotes > Bacteria > other Gammaproteobacteria > Moritella)
The steps and any description are KEGG's general ones. This genome's genes are matched to them by orthology.
Class: Metabolism > Amino acid metabolism

Reactions
* Crotonoyl-CoA => (S)-3-Hydroxybutanoyl-CoA. (S)-3-Hydroxybutanoyl-CoA <=> Crotonoyl-CoA + H2O (R03026, EC 4.2.1.17). Catalysed by 3-hydroxyacyl-CoA dehydrogenase / enoyl-CoA hydratase / 3-hydroxybutyryl-CoA epimerase: MORIYA_0910, fadJ (MORIYA_1649); 3-hydroxyacyl-CoA dehydrogenase / enoyl-CoA hydratase / 3-hydroxybutyryl-CoA epimerase / enoyl-CoA isomerase: fadB (MORIYA_2961).
* (S)-3-Hydroxybutanoyl-CoA <=> Acetoacetyl-CoA. (S)-3-Hydroxybutanoyl-CoA + NAD+ <=> Acetoacetyl-CoA + NADH + H+ (R01975, EC 1.1.1.35). Catalysed by 3-hydroxyacyl-CoA dehydrogenase / enoyl-CoA hydratase / 3-hydroxybutyryl-CoA epimerase: MORIYA_0910, fadJ; 3-hydroxyacyl-CoA dehydrogenase / enoyl-CoA hydratase / 3-hydroxybutyryl-CoA epimerase / enoyl-CoA isomerase: fadB.
* Acetoacetyl-CoA => Acetyl-CoA. 2 Acetyl-CoA <=> CoA + Acetoacetyl-CoA (R00238, EC 2.3.1.9). Catalysed by acetyl-CoA C-acetyltransferase: putative thiolase (MORIYA_0911), atoB (MORIYA_2903).
* L-2-Aminoadipate 6-semialdehyde <=> L-2-Aminoadipate (R13037). Catalysed by L-aminoadipate-semialdehyde dehydrogenase: MORIYA_0546.
* [Dihydrolipoyllysine-residue succinyltransferase] S-glutaryldihydrolipoyllysine => Glutaryl-CoA. Glutaryl-CoA + Enzyme N6-(dihydrolipoyl)lysine <=> CoA + [Dihydrolipoyllysine-residue succinyltransferase] S-glutaryldihydrolipoyllysine (R02571, EC 2.3.1.61). Catalysed by 2-oxoglutarate dehydrogenase E2 component (dihydrolipoamide succinyltransferase): sucB (MORIYA_1031).
* Enzyme N6-(dihydrolipoyl)lysine => Enzyme N6-(lipoyl)lysine. Enzyme N6-(dihydrolipoyl)lysine + NAD+ <=> Enzyme N6-(lipoyl)lysine + NADH + H+ (R07618, EC 1.8.1.4). Catalysed by dihydrolipoyl dehydrogenase: MORIYA_0578, lpd (MORIYA_3305), MORIYA_4305.

Compounds on the reference map, across all species
Acetyl-CoA; 2-Oxoglutarate; Glycine; Succinate; L-Lysine; Thiamin diphosphate; Butanoyl-CoA; Acetoacetate; 2-Oxoadipate; Acetoacetyl-CoA; L-Pipecolate; 5-Aminopentanoate; N6-(L-1,3-Dicarboxypropyl)-L-lysine; (S)-2,3,4,5-Tetrahydropyridine-2-carboxylate; Carnitine; Glutarate; Glutaryl-CoA; D-Lysine; Crotonoyl-CoA; L-2-Aminoadipate; 5-Aminopentanamide; (R)-2-Hydroxyglutarate; (3S)-3,6-Diaminohexanoate; (S)-3-Hydroxybutanoyl-CoA; 4-Trimethylammoniobutanal; 4-Trimethylammoniobutanoate; (3S,5S)-3,5-Diaminohexanoate; Procollagen 5-hydroxy-L-lysine; (3S)-3-Hydroxy-N6,N6,N6-trimethyl-L-lysine; Cadaverine; Protein lysine; N6-Acetyl-L-lysine; 5-Acetamidopentanoate; (S)-2-Hydroxyglutarate; 6-Amino-2-oxohexanoate; 5-Oxopentanoate; 5-Phosphooxy-L-lysine; (S)-5-Amino-3-oxohexanoic acid; N6,N6,N6-Trimethyl-L-lysine; D-Lysopine; L-2-Aminoadipate 6-semialdehyde; Delta1-Piperideine-2-carboxylate; 5-(D-Galactosyloxy)-L-lysine-procollagen; (2R,5S)-2,5-Diaminohexanoate; L-3-Aminobutyryl-CoA; Protein N6-methyl-L-lysine; Protein N6,N6-dimethyl-L-lysine; Protein N6,N6,N6-trimethyl-L-lysine; 6-Acetamido-2-oxohexanoate; 2-Amino-5-oxohexanoate; [Dihydrolipoyllysine-residue succinyltransferase] S-glutaryldihydrolipoyllysine; 5-Aminopentanal; Enzyme N6-(lipoyl)lysine; Enzyme N6-(dihydrolipoyl)lysine; L-Hydroxylysine; 4-Carboxy-1-hydroxybutyryl-ThPP

Related pathways
* Citrate cycle (TCA cycle); Lysine biosynthesis; Biotin metabolism
